Tetrahydrofolate biosynthesis in Secundilactobacillus kimchicus JCM 15530

Class: Cofactor biosynthesis. Proteins placed by automatic annotation (unreviewed entries).

Sub-pathway: 2-amino-4-hydroxy-6-hydroxymethyl-7,8-dihydropteridine diphosphate from 7,8-dihydroneopterin triphosphate
Step 3 of 4: dihydroneopterin aldolase (EC 4.1.2.25). Genes: FC96_GL000880 (A0A0R1HVV7)
  7,8-dihydroneopterin = 6-hydroxymethyl-7,8-dihydropterin + glycolaldehyde [RHEA:10540]
Step 4 of 4: 2-amino-4-hydroxy-6-hydroxymethyldihydropteridine diphosphokinase (EC 2.7.6.3). Genes: FC96_GL000879 (A0A0R1HK68)
  6-hydroxymethyl-7,8-dihydropterin + ATP = (7,8-dihydropterin-6-yl)methyl diphosphate + AMP + H(+) [RHEA:11412]

Sub-pathway: 7,8-dihydrofolate from 2-amino-4-hydroxy-6-hydroxymethyl-7,8-dihydropteridine diphosphate and 4-aminobenzoate
Step 1 of 2: dihydropteroate synthase (EC 2.5.1.15). Genes: FC96_GL000875 (A0A0R1HU09)
  (7,8-dihydropterin-6-yl)methyl diphosphate + 4-aminobenzoate = 7,8-dihydropteroate + diphosphate [RHEA:19949]

Not placed at a step:
Other members. Genes: FC96_GL000291 (A0A0R1I222)
